DTDP-L-rhamnose biosynthesis in Methylocella tundrae

Class: Carbohydrate biosynthesis. Proteins placed by automatic annotation (unreviewed entries).

Member: dTDP-4-dehydrorhamnose 3,5-epimerase (EC 5.1.3.13). Genes: rmlC (MPC4_120078, A0A8B6M3K2), rmlC (MPC4_390006, A0A8B6M8P8)
  dTDP-4-dehydro-6-deoxy-alpha-D-glucose = dTDP-4-dehydro-beta-L-rhamnose [RHEA:16969]
Member: dTDP-4-dehydrorhamnose reductase (EC 1.1.1.133). Genes: MPC4_120076 (A0A8B6M1Q1)
  dTDP-beta-L-rhamnose + NADP(+) = dTDP-4-dehydro-beta-L-rhamnose + NADPH + H(+) [RHEA:21796]
